Oxidoreductases: acting on the CH-NH2 group of donors (EC 1.4) in the metabolic network rhea_MAIZE of Zea mays (Maize)

- glutamate dehydrogenase [NAD(P)(+)]: NADP(+) + L-glutamate + H2O <=> 2-oxoglutarate + NADPH + H(+) + NH4(+) [generic compartment 1]. Genes: LOC542220. EC 1.4.1.3
- glutamate dehydrogenase [NAD(P)(+)]: NADH + 2-oxoglutarate + H(+) + NH4(+) <=> NAD(+) + L-glutamate + H2O [generic compartment 1]. Genes: LOC542220. EC 1.4.1.3
- glutamate synthase (ferredoxin): 2 oxidized [2Fe-2S]-[ferredoxin] + 2 L-glutamate <=> 2 reduced [2Fe-2S]-[ferredoxin] + 2-oxoglutarate + L-glutamine [generic compartment 1]. Genes: LOC542710. EC 1.4.7.1
- D-amino-acid oxidase: NH4(+) + a 2-oxocarboxylate + H2O2 <=> O2 + a D-alpha-amino acid + H2O [generic compartment 1]. Genes: DAO. EC 1.4.3.3
- D-amino-acid oxidase: D-alanine + O2 + H2O <=> pyruvate + NH4(+) + H2O2 [generic compartment 1]. Genes: DAO. EC 1.4.3.3
- D-aspartate oxidase: oxaloacetate + NH4(+) + H2O2 <=> O2 + D-aspartate + H2O [generic compartment 1]. Genes: DAO. EC 1.4.3.1, 1.4.3.3
